Organism: Geodermatophilus ruber. Proteins placed by automatic annotation (unreviewed entries).

Sub-pathway: 3,4-dihydroxybenzoate from 3-dehydroquinate
Step 2 of 2: 3-dehydroshikimate dehydratase (EC 4.2.1.118). Genes: SAMN04488085_102250 (A0A1I4AKI7), SAMN04488085_111120 (A0A1I4HUS7)
  3-dehydroshikimate = 3,4-dihydroxybenzoate + H2O [RHEA:24848]

Pathway: 3,4-dihydroxybenzoate biosynthesis (aromatic compound metabolism) in Geodermatophilus ruber.
